IMP biosynthesis via de novo pathway in Lautropia dentalis

Class: Purine metabolism. Proteins placed by automatic annotation (unreviewed entries).

Sub-pathway: IMP from 5-formamido-1-(5-phospho-D-ribosyl)imidazole-4-carboxamide
Step 1 of 1: IMP cyclohydrolase (EC 3.5.4.10); phosphoribosylaminoimidazolecarboxamide formyltransferase (EC 2.1.2.3). Genes: purH (EHV23_13985, A0A3R8LN04)
  IMP + H2O = 5-formamido-1-(5-phospho-D-ribosyl)imidazole-4-carboxamide [RHEA:18445]
  (6R)-10-formyltetrahydrofolate + 5-amino-1-(5-phospho-beta-D-ribosyl)imidazole-4-carboxamide = 5-formamido-1-(5-phospho-D-ribosyl)imidazole-4-carboxamide + (6S)-5,6,7,8-tetrahydrofolate [RHEA:22192]

Sub-pathway: N(1)-(5-phospho-D-ribosyl)glycinamide from 5-phospho-alpha-D-ribose 1-diphosphate
Step 1 of 2: amidophosphoribosyltransferase (EC 2.4.2.14). Genes: purF (EHV23_03605, A0A3R8LRT8)
  5-phospho-beta-D-ribosylamine + L-glutamate + diphosphate = 5-phospho-alpha-D-ribose 1-diphosphate + L-glutamine + H2O [RHEA:14905]
Step 2 of 2: phosphoribosylamine--glycine ligase (EC 6.3.4.13). Genes: purD (EHV23_01460, A0A3R8LR57)
  5-phospho-beta-D-ribosylamine + glycine + ATP = N(1)-(5-phospho-beta-D-ribosyl)glycinamide + ADP + phosphate + H(+) [RHEA:17453]

Sub-pathway: N(2)-formyl-N(1)-(5-phospho-D-ribosyl)glycinamide from N(1)-(5-phospho-D-ribosyl)glycinamide (10-formyl THF route)
Step 1 of 1: phosphoribosylglycinamide formyltransferase 1 (EC 2.1.2.2). Genes: purN (EHV23_05750, A0A426FTS4)
  N(1)-(5-phospho-beta-D-ribosyl)glycinamide + (6R)-10-formyltetrahydrofolate = N(2)-formyl-N(1)-(5-phospho-beta-D-ribosyl)glycinamide + (6S)-5,6,7,8-tetrahydrofolate + H(+) [RHEA:15053]

Sub-pathway: 5-amino-1-(5-phospho-D-ribosyl)imidazole from N(2)-formyl-N(1)-(5-phospho-D-ribosyl)glycinamide
Step 1 of 2: phosphoribosylformylglycinamidine synthase (EC 6.3.5.3). Genes: purL (EHV23_07550, A0A3R8LQH5)
  N(2)-formyl-N(1)-(5-phospho-beta-D-ribosyl)glycinamide + L-glutamine + ATP + H2O = 2-formamido-N(1)-(5-O-phospho-beta-D-ribosyl)acetamidine + L-glutamate + ADP + phosphate + H(+) [RHEA:17129]
Step 2 of 2: phosphoribosylformylglycinamidine cyclo-ligase (EC 6.3.3.1). Genes: purM (EHV23_01030, A0A426FQF2)
  2-formamido-N(1)-(5-O-phospho-beta-D-ribosyl)acetamidine + ATP = 5-amino-1-(5-phospho-beta-D-ribosyl)imidazole + ADP + phosphate + H(+) [RHEA:23032]

Sub-pathway: 5-amino-1-(5-phospho-D-ribosyl)imidazole-4-carboxylate from 5-amino-1-(5-phospho-D-ribosyl)imidazole (N5-CAIR route)
Step 1 of 2: 5-(carboxyamino)imidazole ribonucleotide synthase (EC 6.3.4.18). Genes: purK (EHV23_14655, A0A426FPE2)
  5-amino-1-(5-phospho-beta-D-ribosyl)imidazole + hydrogencarbonate + ATP = 5-carboxyamino-1-(5-phospho-D-ribosyl)imidazole + ADP + phosphate + 2 H(+) [RHEA:19317]
Step 2 of 2: 5-(carboxyamino)imidazole ribonucleotide mutase (EC 5.4.99.18). Genes: purE (EHV23_14650, A0A426FPB6)
  5-carboxyamino-1-(5-phospho-D-ribosyl)imidazole + H(+) = 5-amino-1-(5-phospho-D-ribosyl)imidazole-4-carboxylate [RHEA:13193]

Sub-pathway: 5-amino-1-(5-phospho-D-ribosyl)imidazole-4-carboxamide from 5-amino-1-(5-phospho-D-ribosyl)imidazole-4-carboxylate
Step 1 of 2: phosphoribosylaminoimidazolesuccinocarboxamide synthase (EC 6.3.2.6). Genes: purC (EHV23_14645, A0A3R8NB38)
  5-amino-1-(5-phospho-D-ribosyl)imidazole-4-carboxylate + L-aspartate + ATP = (2S)-2-[5-amino-1-(5-phospho-beta-D-ribosyl)imidazole-4-carboxamido]succinate + ADP + phosphate + 2 H(+) [RHEA:22628]
Step 2 of 2: adenylosuccinate lyase (EC 4.3.2.2). Genes: EHV23_00625 (A0A3R8LQZ6)
  (2S)-2-[5-amino-1-(5-phospho-beta-D-ribosyl)imidazole-4-carboxamido]succinate = 5-amino-1-(5-phospho-beta-D-ribosyl)imidazole-4-carboxamide + fumarate [RHEA:23920]
  N(6)-(1,2-dicarboxyethyl)-AMP = fumarate + AMP [RHEA:16853]

Sub-pathway: formate from 10-formyl-5,6,7,8-tetrahydrofolate
Step 1 of 1: formyltetrahydrofolate deformylase (EC 3.5.1.10). Genes: purU (EHV23_02095, A0A426FQY4)
  (6R)-10-formyltetrahydrofolate + H2O = (6S)-5,6,7,8-tetrahydrofolate + formate + H(+) [RHEA:19833]
